MapMan bin: Lipid metabolism > phytosterol biosynthesis > phytosterol glycosylation
Species: Allium sativum
Database: MapMan bin assignment (PLAZA 5.0)
Identifier: 5.5.3
Parent bin: Lipid metabolism > phytosterol biosynthesis
Child terms with annotated genes: Lipid metabolism > phytosterol biosynthesis > phytosterol glycosylation > UDP-glucose:sterol glucosyltransferase (6)

Lipid metabolism > phytosterol biosynthesis > phytosterol glycosylation > UDP-glucose:sterol glucosyltransferase (6):
Asa2G02223 Asa2G02269 Asa2G02271 Asa7G04253 Asa7G06963 Asa7G04260
